Organism: Cucumis sativus
Source: MapMan bin assignment (MapMan store resource 536)

Genes assigned to this bin (2):
- csav3_5g036640
- csav3_4g009390

MapMan bin: Multi-process regulation > circadian clock system > evening element regulation > transcriptional co-activator (LNK)
Identifier: 27.1.6.1
Parent bin: Multi-process regulation > circadian clock system > evening element regulation
